A KEGG organism pathway
Organism: Gossypium hirsutum (upland cotton) (Eukaryotes > Plants > Eudicots > Mallow family)
Genes are placed on KEGG's reference pathway by orthology. The organism may not use every step.

[Genes]
  107894457: serine acetyltransferase 5 [K00640; EC 2.3.1.30]
  107898601: serine acetyltransferase 1, chloroplastic [K00640; EC 2.3.1.30]
  107917840: serine acetyltransferase 1, chloroplastic-like [K00640; EC 2.3.1.30]
  107918549: serine acetyltransferase 1, chloroplastic-like [K00640; EC 2.3.1.30]
  107922331: LOW QUALITY PROTEIN: serine acetyltransferase 1, chloroplastic [K00640; EC 2.3.1.30]
  107932018: serine acetyltransferase 5-like [K00640; EC 2.3.1.30]
  107937839: serine acetyltransferase 4 [K00640; EC 2.3.1.30]
  107943733: serine acetyltransferase 2 isoform X1 [K00640; EC 2.3.1.30]

The pathway described above: Exopolysaccharide biosynthesis - Gossypium hirsutum (upland cotton)
KEGG pathway ghi00543
Class: Metabolism > Glycan biosynthesis and metabolism
